MapMan bin: DNA damage response > nonhomologous end-joining (NHEJ) repair
Species: Marchantia polymorpha
Database: MapMan bin assignment (MapMan store resource 538)
Identifier: 14.4
Parent bin: DNA damage response
Child terms with annotated genes: DNA damage response > nonhomologous end-joining (NHEJ) repair > Ku70-Ku80 helicase complex (2); DNA damage response > nonhomologous end-joining (NHEJ) repair > LIG4-XRCC4 ligase complex (2); DNA damage response > nonhomologous end-joining (NHEJ) repair > DNA ligase (LIG6) (1)

DNA damage response > nonhomologous end-joining (NHEJ) repair > Ku70-Ku80 helicase complex (2):
- mapoly0129s0012
- mapoly0113s0020

DNA damage response > nonhomologous end-joining (NHEJ) repair > LIG4-XRCC4 ligase complex (2):
- mapoly0014s0074
- mapoly0001s0137

DNA damage response > nonhomologous end-joining (NHEJ) repair > DNA ligase (LIG6) (1):
- mapoly0069s0045
